Pentose phosphate pathway in Clostridium innocuum ATCC 14501

Genome GCF_012317185.1 (Erysipelotrichia); 7 of 8 orthologous groups present.

- Zwf, Glucose-6-phosphate dehydrogenase (COG0364; EC 1.1.1.49): G4D54_RS16080 (WP_002609602.1, 467 aa)
- Pgl, 6-phosphogluconolactonase (COG0363; EC 3.1.1.31): G4D54_RS01060 (WP_008727943.1, 254 aa), G4D54_RS02965 (WP_002607256.1, 234 aa), G4D54_RS06815 (WP_002608247.1, 240 aa), G4D54_RS22100 (WP_002606464.1, 250 aa), G4D54_RS22110 (WP_002606466.1, 248 aa), G4D54_RS22115 (WP_002606467.1, 254 aa), G4D54_RS22330 (WP_002606513.1, 237 aa)
- Gnd, 6-phosphogluconate dehydrogenase (COG0362; EC 1.1.1.44): G4D54_RS16085 (WP_002609600.1, 470 aa), G4D54_RS21020 (WP_002606188.1, 462 aa)
- Rpe, Ribulose-5-phosphate 3-epimerase (COG0036; EC 5.1.3.1): G4D54_RS03160 (WP_008728920.1, 228 aa), G4D54_RS03165 (WP_002607296.1, 214 aa), G4D54_RS08110 (WP_002608453.1, 221 aa), G4D54_RS21205 (WP_002606228.1, 238 aa), G4D54_RS21230 (WP_002606233.1, 233 aa), G4D54_RS22765 (WP_002606613.1, 221 aa), G4D54_RS23035 (WP_002606667.1, 239 aa)
- RpiA, Ribose 5-phosphate isomerase A (COG0120; EC 5.3.1.6): G4D54_RS16075 (WP_002609604.1, 235 aa), G4D54_RS18385 (WP_008728982.1, 222 aa)
- RpiB, Ribose 5-phosphate isomerase B (COG0698; EC 5.3.1.6): G4D54_RS01185 (WP_038274267.1, 146 aa), G4D54_RS04245 (WP_002607506.1, 214 aa), G4D54_RS17835 (WP_002607640.1, 149 aa)
- TalB, Transaldolase (COG0176; EC 2.2.1.2): G4D54_RS01855 (WP_002607033.1, 210 aa), G4D54_RS04990 (WP_002607944.1, 357 aa), G4D54_RS14080 (WP_002610185.1, 225 aa)
Not found in this genome: TktA (COG0021)
